L-methionine biosynthesis via de novo pathway in Malaciobacter halophilus

Class: Amino-acid biosynthesis. Proteins placed by automatic annotation (unreviewed entries).

Sub-pathway: L-homoserine from L-aspartate
Step 1 of 3: aspartate kinase (EC 2.7.2.4). Genes: CP960_07860 (A0A2N1J2F9), CP960_07050 (A0A2N1J2M4)
  L-aspartate + ATP = 4-phospho-L-aspartate + ADP [RHEA:23776]
Step 2 of 3: aspartate-semialdehyde dehydrogenase (EC 1.2.1.11). Genes: asd (CP960_03645, A0A2N1J4R9)
  L-aspartate 4-semialdehyde + phosphate + NADP(+) = 4-phospho-L-aspartate + NADPH + H(+) [RHEA:24284]
Step 3 of 3: homoserine dehydrogenase (EC 1.1.1.3). Genes: CP960_10175 (A0A2N1J176)
  L-homoserine + NADP(+) = L-aspartate 4-semialdehyde + NADPH + H(+) [RHEA:15761]

Sub-pathway: L-methionine from L-homocysteine (MetE route)
Step 1 of 1: 5-methyltetrahydropteroyltriglutamate--homocysteine S-methyltransferase (EC 2.1.1.14). Genes: metE (CP960_08505, A0A2N1J205)
  5-methyltetrahydropteroyltri-L-glutamate + L-homocysteine = tetrahydropteroyltri-L-glutamate + L-methionine [RHEA:21196]

Sub-pathway: L-methionine from L-homocysteine (MetH route)
Step 1 of 1: methionine synthase (EC 2.1.1.13). Genes: metH (CP960_06275, A0A2N1J360)
  (6S)-5-methyl-5,6,7,8-tetrahydrofolate + L-homocysteine = (6S)-5,6,7,8-tetrahydrofolate + L-methionine [RHEA:11172]

Sub-pathway: O-acetyl-L-homoserine from L-homoserine
Step 1 of 1: homoserine O-acetyltransferase (EC 2.3.1.31). Genes: metXA (CP960_01375, A0A2N1J607)
  L-homoserine + acetyl-CoA = O-acetyl-L-homoserine + CoA [RHEA:13701]
